A KEGG organism pathway
Organism: Hippocampus comes (tiger tail seahorse) (Eukaryotes > Animals > Fishes > other Teleostei)
Genes are placed on KEGG's reference pathway by orthology. The organism may not use every step.

## Reactions
5'-Deoxy-5-fluorocytidine => Doxifluridine (JP19/INN). 5'-Deoxy-5-fluorocytidine + H2O <=> 5'-Deoxy-5-fluorouridine + Ammonia (R08221, EC 3.5.4.5). Catalysed by cytidine deaminase: cda (109522226).
Doxifluridine (JP19/INN) => Fluorouracil (JP19/USP/INN). 5'-Deoxy-5-fluorouridine + Orthophosphate <=> 5-FU + 5-Deoxyribose-1-phosphate (R08222, EC 2.4.2.4). Catalysed by thymidine phosphorylase: tymp (109532673).
Fluorouracil (JP19/USP/INN) => 5,6-Dihydro-5-fluorouracil. 5-FU + NADPH + H+ <=> 5,6-Dihydro-5-fluorouracil + NADP+ (R08226, EC 1.3.1.2). Catalysed by dihydropyrimidine dehydrogenase (NADP+): dpydb (109515477).
5,6-Dihydro-5-fluorouracil => alpha-Fluoro-beta-ureidopropionic acid. 5,6-Dihydro-5-fluorouracil + H2O <=> alpha-Fluoro-beta-ureidopropionic acid (R08227, EC 3.5.2.2). Catalysed by dihydropyrimidinase: dpys (109507120).
alpha-Fluoro-beta-ureidopropionic acid => alpha-Fluoro-beta-alanine. alpha-Fluoro-beta-ureidopropionic acid + H2O <=> alpha-Fluoro-beta-alanine + CO2 + Ammonia (R08228, EC 3.5.1.6). Catalysed by beta-ureidopropionase: upb1 (109525039).
Fluorouracil (JP19/USP/INN) <=> 5-Fluorouridine. 5-FU + alpha-D-Ribose 1-phosphate <=> 5-Fluorouridine + Orthophosphate (R08229, EC 2.4.2.3). Catalysed by uridine phosphorylase: upp1 (109518012), upp2 (109514798).
5-Fluorouridine => 5-Fluorouridine monophosphate. 5-Fluorouridine + ATP <=> 5-Fluorouridine monophosphate + ADP (R08232, EC 2.7.1.48). Catalysed by uridine kinase: uck1 (109517158), uck2b (109521208), uckl1b (109515001), uckl1a (109513034), 109523519.
5-Fluorouridine monophosphate => 5-Fluorouridine diphosphate. ATP + 5-Fluorouridine monophosphate <=> ADP + 5-Fluorouridine diphosphate (R11891, EC 2.7.4.14). Catalysed by UMP-CMP kinase: cmpk1 (109520530).
5-Fluorouridine diphosphate => 5-Fluorodeoxyuridine diphosphate. 5-Fluorodeoxyuridine diphosphate + Thioredoxin disulfide + H2O <=> 5-Fluorouridine diphosphate + Thioredoxin (R11893, EC 1.17.4.1). Catalysed by ribonucleoside-diphosphate reductase subunit M1: rrm1 (109512506), 109526384; ribonucleoside-diphosphate reductase subunit M2: rrm2b (109527996), 109531761, rrm2 (109531764).
5-Fluorodeoxyuridine diphosphate => 5-Fluorodeoxyuridine triphosphate. ATP + 5-Fluorodeoxyuridine diphosphate <=> ADP + 5-Fluorodeoxyuridine triphosphate (R11895, EC 2.7.4.6). Catalysed by nucleoside-diphosphate kinase: 109513760, nme3 (109514889), nme7 (109532348), 109524800, nme4 (109527014), nme6 (109531738).
5-Fluorodeoxyuridine triphosphate => 5-Fluorodeoxyuridine monophosphate. 5-Fluorodeoxyuridine triphosphate + H2O <=> 5-Fluorodeoxyuridine monophosphate + Diphosphate (R11896, EC 3.6.1.23). Catalysed by dUTP diphosphatase: dut (109525878).
5-Fluorodeoxyuridine monophosphate => 5-Fluorodeoxyuridine diphosphate. ATP + 5-Fluorodeoxyuridine monophosphate <=> ADP + 5-Fluorodeoxyuridine diphosphate (R11892, EC 2.7.4.14). Catalysed by UMP-CMP kinase: cmpk1.
5-Fluorouridine diphosphate => 5-Fluorouridine triphosphate. ATP + 5-Fluorouridine diphosphate <=> ADP + 5-Fluorouridine triphosphate (R11894, EC 2.7.4.6). Catalysed by nucleoside-diphosphate kinase: 109513760, nme3, nme7, 109524800, nme4, nme6.
Fluorouracil (JP19/USP/INN) <=> Floxuridine (USP/INN). 5-FU + 2-Deoxy-D-ribose 1-phosphate <=> 5-Fluorodeoxyuridine + Orthophosphate (R08230, EC 2.4.2.4). Catalysed by thymidine phosphorylase: tymp.
Floxuridine (USP/INN) => 5-Fluorodeoxyuridine monophosphate. 5-Fluorodeoxyuridine + ATP <=> 5-Fluorodeoxyuridine monophosphate + ADP (R08233, EC 2.7.1.21). Catalysed by thymidine kinase: tk1 (109527348).
Fluorouracil (JP19/USP/INN) => 5-Fluorouridine monophosphate. 5-FU + 5-Phospho-alpha-D-ribose 1-diphosphate <=> 5-Fluorouridine monophosphate + Diphosphate (R08231, EC 2.4.2.10). Catalysed by uridine monophosphate synthetase: umps (109522350).
Mercaptopurine (INN) => 6-Thiourate. 6-Mercaptopurine + 2 H2O + 2 Oxygen <=> 6-Thiourate + 2 Hydrogen peroxide (R08235, EC 1.17.3.2). Catalysed by xanthine dehydrogenase/oxidase: xdh (109510392).
Mercaptopurine (INN) => 6-Methylmercaptopurine. 6-Mercaptopurine + S-Adenosyl-L-methionine <=> 6-Methylmercaptopurine + S-Adenosyl-L-homocysteine (R08236, EC 2.1.1.67). Catalysed by thiopurine S-methyltransferase: tpmt (109518056).
6-Methylmercaptopurine => 6-Methylthiopurine 5'-monophosphate ribonucleotide. 6-Methylmercaptopurine + 5-Phospho-alpha-D-ribose 1-diphosphate <=> 6-Methylthiopurine 5'-monophosphate ribonucleotide + Diphosphate (R08238, EC 2.4.2.8). Catalysed by hypoxanthine phosphoribosyltransferase: hprt1 (109524470), hprt1l (109507624).
Mercaptopurine (INN) => 6-Thioinosine-5'-monophosphate. 6-Mercaptopurine + 5-Phospho-alpha-D-ribose 1-diphosphate <=> 6-Thioinosine-5'-monophosphate + Diphosphate (R08237, EC 2.4.2.8). Catalysed by hypoxanthine phosphoribosyltransferase: hprt1, hprt1l.
6-Thioinosine-5'-monophosphate => 6-Methylthiopurine 5'-monophosphate ribonucleotide. 6-Thioinosine-5'-monophosphate + S-Adenosyl-L-methionine <=> 6-Methylthiopurine 5'-monophosphate ribonucleotide + S-Adenosyl-L-homocysteine (R08239, EC 2.1.1.67). Catalysed by thiopurine S-methyltransferase: tpmt.
6-Thioinosine-5'-monophosphate => 6-Thioxanthine 5'-monophosphate. 6-Thioinosine-5'-monophosphate + NAD+ + H2O <=> 6-Thioxanthine 5'-monophosphate + NADH + H+ (R08240, EC 1.1.1.205). Catalysed by IMP dehydrogenase: impdh2 (109511831), impdh1a (109526723), 109520113, 109509418.
6-Thioxanthine 5'-monophosphate => 6-Thioguanosine monophosphate. 6-Thioxanthine 5'-monophosphate + ATP + L-Glutamine + H2O <=> 6-Thioguanosine monophosphate + AMP + Diphosphate + L-Glutamate (R08244, EC 6.3.5.2). Catalysed by GMP synthase (glutamine-hydrolysing): gmps (109512893).
6-Thioguanosine monophosphate => 6-Methylthioguanosine monophosphate. 6-Thioguanosine monophosphate + S-Adenosyl-L-methionine <=> 6-Methylthioguanosine monophosphate + S-Adenosyl-L-homocysteine (R08246, EC 2.1.1.67). Catalysed by thiopurine S-methyltransferase: tpmt.
6-Mercaptopurine ribonucleoside triphosphate => 6-Thioinosine-5'-monophosphate. 6-Mercaptopurine ribonucleoside triphosphate + H2O <=> 6-Thioinosine-5'-monophosphate + Diphosphate (R08243, EC 3.6.1.66). Catalysed by XTP/dITP diphosphohydrolase: itpa (109531982).
Tioguanine (INN) => 6-Thioguanosine monophosphate. Thioguanine + 5-Phospho-alpha-D-ribose 1-diphosphate <=> 6-Thioguanosine monophosphate + Diphosphate (R08245, EC 2.4.2.8). Catalysed by hypoxanthine phosphoribosyltransferase: hprt1, hprt1l.
Isoniazid (JP19/USP/INN) => N-Acetylisoniazid. Acetyl-CoA + Isoniazid <=> CoA + N-Acetylisoniazid (R08248, EC 2.3.1.5). Catalysed by arylamine N-acetyltransferase: 109514002.
Acetylhydrazine => N,N'-Diacetylhydrazine. Acetyl-CoA + Acetylhydrazine <=> CoA + N,N'-Diacetylhydrazine (R08250, EC 2.3.1.5). Catalysed by arylamine N-acetyltransferase: 109514002.
Hydrazine => Acetylhydrazine. Acetyl-CoA + Hydrazine <=> CoA + Acetylhydrazine (R11902, EC 2.3.1.5). Catalysed by arylamine N-acetyltransferase: 109514002.
Hepatotoxins => R-S-Glutathione. Hepatotoxins + Glutathione <=> R-S-Glutathione (R11905, EC 2.5.1.18). Catalysed by glutathione S-transferase: gstt1a (109515569), 109511794, 109516257, mgst1 (109513644), mgst3a (109521362), 109508098, 109519193, gsto1 (109528780), mgst3b (109520794).
SN-38 => SN38 glucuronide. SN-38 + UDP-glucuronate <=> SN38 glucuronide + UDP (R08259, EC 2.4.1.17). Catalysed by glucuronosyltransferase: 109517098, 109525196, 109507597, 109509579, 109512793, 109513910, 109513911, 109513940, 109523324.
SN38 glucuronide => SN-38. SN38 glucuronide + H2O <=> SN-38 + D-Glucuronate (R08260, EC 3.2.1.31). Catalysed by beta-glucuronidase: gusb (109508755).

## Compounds on the reference map, across all species
NAD+; NADP+; R-S-Glutathione; 6-Mercaptopurine; 5-Fluorodeoxyuridine monophosphate; 6-Thioinosine-5'-monophosphate; Hydrazine; Fluoroacetate; Azathioprine; Isoniazid; Isonicotinic acid; Acetylhydrazine; N-Acetylisoniazid; Thioguanine; 5-FU; SN-38; SN38 glucuronide; 5-Fluorodeoxyuridine; Capecitabine; Tegafur; 5'-Deoxy-5-fluorouridine; Carmofur; APC; NPC; 6-Thiourate; 6-Methylmercaptopurine; 6-Methylthiopurine 5'-monophosphate ribonucleotide; 6-Mercaptopurine ribonucleoside 5'-diphosphate; 6-Mercaptopurine ribonucleoside triphosphate; 6-Thioxanthine 5'-monophosphate; 6-Thioguanosine monophosphate; 6-Methylthioguanosine monophosphate; 1-Methyl-4-nitroimidazole; N,N'-Diacetylhydrazine; Isonicotinylglycine; Isoniazid pyruvate; Isoniazid alpha-ketoglutaric acid; 5,6-Dihydro-5-fluorouracil; alpha-Fluoro-beta-ureidopropionic acid; alpha-Fluoro-beta-alanine; 5-Fluorouridine; 5-Fluorouridine monophosphate; 5'-Deoxy-5-fluorocytidine; Irinotecan; 5-Fluorouridine diphosphate; 5-Fluorouridine triphosphate; 5-Fluorodeoxyuridine diphosphate; 5-Fluorodeoxyuridine triphosphate; Isonicotinoyl radical; Hepatotoxins; Isonicotinoyl-NAD adduct; Isonicotinoyl-NADP adduct

Name of this pathway: Drug metabolism - other enzymes - Hippocampus comes (tiger tail seahorse)
KEGG pathway hcq00983
Class: Metabolism > Xenobiotics biodegradation and metabolism
